Organism: Taeniopygia guttata. Proteins placed by automatic annotation (unreviewed entries).

Member: 17beta-estradiol 17-dehydrogenase (EC 1.1.1.62). Genes: ENSTGUG00000002682.2 (H0YWT6)
  17beta-estradiol + NADP(+) = estrone + NADPH + H(+) [RHEA:24616]
  17beta-estradiol + NAD(+) = estrone + NADH + H(+) [RHEA:24612]

Pathway: estrogen biosynthesis (steroid biosynthesis) in Taeniopygia guttata.
